Erythritol degradation in Palleronia aestuarii

Class: Carbohydrate metabolism. Proteins placed by automatic annotation (unreviewed entries).

Member: L-erythrulose-1-phosphate isomerase (EC 5.3.1.33). Genes: tpiA (LX81_01174, A0A2W7NF51)
  L-erythrulose 1-phosphate = D-erythrulose 4-phosphate [RHEA:49588]
